L-serine biosynthesis in Methanosarcina barkeri 3

Class: Amino-acid biosynthesis. Proteins placed by automatic annotation (unreviewed entries).

Sub-pathway: L-serine from 3-phospho-D-glycerate
Step 1 of 3: phosphoglycerate dehydrogenase (EC 1.1.1.95). Genes: MSBR3_2048 (A0A0E3SL27)
  (2R)-3-phosphoglycerate + NAD(+) = 3-phosphooxypyruvate + NADH + H(+) [RHEA:12641]
Step 2 of 3: phosphoserine transaminase (EC 2.6.1.52). Genes: serC (MSBR3_2962, A0A0E3WYJ1)
  O-phospho-L-serine + 2-oxoglutarate = 3-phosphooxypyruvate + L-glutamate [RHEA:14329]
  4-(phosphooxy)-L-threonine + 2-oxoglutarate = (R)-3-hydroxy-2-oxo-4-phosphooxybutanoate + L-glutamate [RHEA:16573]

Not placed at a step:
Other members. Genes: MSBR3_3303 (A0A0E3SN69)
